Citrate cycle (TCA cycle) - Kangiella aquimarina
KEGG pathway kam00020
Organism: Kangiella aquimarina (Prokaryotes > Bacteria > other Gammaproteobacteria > Kangiella)
Projected from a reference pathway through KEGG orthologs, so not all of it need apply to this organism.
Class: Metabolism > Carbohydrate metabolism

The citrate cycle (TCA cycle, Krebs cycle) is an important aerobic pathway for the final steps of the oxidation of carbohydrates and fatty acids. The cycle starts with acetyl-CoA, the activated form of acetate, derived from glycolysis and pyruvate oxidation for carbohydrates and from beta oxidation of fatty acids. The two-carbon acetyl group in acetyl-CoA is transferred to the four-carbon compound of oxaloacetate to form the six-carbon compound of citrate. In a series of reactions two carbons in citrate are oxidized to CO2 and the reaction pathway supplies NADH for use in the oxidative phosphorylation and other metabolic processes. The pathway also supplies important precursor metabolites including 2-oxoglutarate. At the end of the cycle the remaining four-carbon part is transformed back to oxaloacetate. According to the genome sequence data, many organisms seem to lack genes for the full cycle, but contain genes for specific segments.

Citrate cycle (TCA cycle, Krebs cycle) (module M00009, complete in this genome)
(1) Acetyl-CoA + Oxaloacetate <=> Citrate. Citrate + CoA <=> Acetyl-CoA + H2O + Oxaloacetate (R00351, EC 2.3.3.1, 2.3.3.5). Catalysed by citrate synthase: gltA (SR900_06980); 2-methylcitrate synthase: prpC (SR900_06600).
(2) Citrate <=> Isocitrate. Citrate <=> cis-Aconitate + H2O (R01325, EC 4.2.1.3). Catalysed by aconitate hydratase: acnA (SR900_03930); aconitate hydratase 2 / 2-methylisocitrate dehydratase: acnB (SR900_09305). Then: Isocitrate <=> cis-Aconitate + H2O (R01900, EC 4.2.1.3). Catalysed by aconitate hydratase: acnA; aconitate hydratase 2 / 2-methylisocitrate dehydratase: acnB. Alternatively: Citrate <=> Isocitrate (R01324, EC 4.2.1.3). Catalysed by aconitate hydratase: acnA; aconitate hydratase 2 / 2-methylisocitrate dehydratase: acnB.
(3) Isocitrate => 2-Oxoglutarate. Isocitrate + NADP+ <=> Oxalosuccinate + NADPH + H+ (R01899, EC 1.1.1.42). Catalysed by isocitrate dehydrogenase: SR900_09025. Then: Oxalosuccinate <=> 2-Oxoglutarate + CO2 (R00268, EC 1.1.1.42). Catalysed by isocitrate dehydrogenase: SR900_09025. Alternatively: Isocitrate + NADP+ <=> 2-Oxoglutarate + CO2 + NADPH + H+ (R00267, EC 1.1.1.42). Catalysed by isocitrate dehydrogenase: SR900_09025.
(4) 2-Oxoglutarate + Enzyme N6-(lipoyl)lysine => [Dihydrolipoyllysine-residue succinyltransferase] S-succinyldihydrolipoyllysine. 2-Oxoglutarate + Thiamin diphosphate <=> 3-Carboxy-1-hydroxypropyl-ThPP + CO2 (R00621, EC 1.2.4.2). Catalysed by 2-oxoglutarate dehydrogenase E1 component: SR900_07005. Then: 3-Carboxy-1-hydroxypropyl-ThPP + Enzyme N6-(lipoyl)lysine <=> [Dihydrolipoyllysine-residue succinyltransferase] S-succinyldihydrolipoyllysine + Thiamin diphosphate (R03316, EC 1.2.4.2). Catalysed by 2-oxoglutarate dehydrogenase E1 component: SR900_07005. Alternatively: 2-Oxoglutarate + Enzyme N6-(lipoyl)lysine <=> [Dihydrolipoyllysine-residue succinyltransferase] S-succinyldihydrolipoyllysine + CO2 (R01700, EC 1.2.4.2). Catalysed by 2-oxoglutarate dehydrogenase E1 component: SR900_07005.
(5) [Dihydrolipoyllysine-residue succinyltransferase] S-succinyldihydrolipoyllysine <=> Succinyl-CoA + Enzyme N6-(dihydrolipoyl)lysine. Succinyl-CoA + Enzyme N6-(dihydrolipoyl)lysine <=> CoA + [Dihydrolipoyllysine-residue succinyltransferase] S-succinyldihydrolipoyllysine (R02570, EC 2.3.1.61). Catalysed by 2-oxoglutarate dehydrogenase E2 component (dihydrolipoamide succinyltransferase): odhB (SR900_07010).
(6) Enzyme N6-(dihydrolipoyl)lysine <=> Enzyme N6-(lipoyl)lysine. Enzyme N6-(dihydrolipoyl)lysine + NAD+ <=> Enzyme N6-(lipoyl)lysine + NADH + H+ (R07618, EC 1.8.1.4). Catalysed by dihydrolipoyl dehydrogenase: lpdA (SR900_11060).
(7) Succinyl-CoA <=> Succinate. ATP + Succinate + CoA <=> ADP + Orthophosphate + Succinyl-CoA (R00405, EC 6.2.1.5). Catalysed by succinyl-CoA synthetase alpha subunit: sucD (SR900_07020); succinyl-CoA synthetase beta subunit: sucC (SR900_07015).
(8) Succinate <=> Fumarate. Quinone + Succinate <=> Hydroquinone + Fumarate (R02164, EC 1.3.5.1). Catalysed by succinate dehydrogenase flavoprotein subunit: sdhA (SR900_06995); succinate dehydrogenase iron-sulfur subunit: SR900_07000; succinate dehydrogenase cytochrome b subunit: sdhC (SR900_06985); succinate dehydrogenase membrane anchor subunit: sdhD (SR900_06990).
(9) Fumarate <=> (S)-Malate. (S)-Malate <=> Fumarate + H2O (R01082, EC 4.2.1.2). Catalysed by fumarate hydratase, class I: SR900_06590; fumarate hydratase, class II: SR900_05900.
(10) (S)-Malate <=> Oxaloacetate. (S)-Malate + NAD+ <=> Oxaloacetate + NADH + H+ (R00342, EC 1.1.1.37). Catalysed by malate dehydrogenase: SR900_02765.

Pyruvate oxidation, pyruvate => acetyl-CoA (module M00307, complete in this genome)
(1) Pyruvate + Thiamin diphosphate => 2-(alpha-Hydroxyethyl)thiamine diphosphate. Pyruvate + Thiamin diphosphate <=> 2-(alpha-Hydroxyethyl)thiamine diphosphate + CO2 (R00014, EC 1.2.4.1). Catalysed by pyruvate dehydrogenase E1 component: aceE (SR900_11070).
(2) 2-(alpha-Hydroxyethyl)thiamine diphosphate + Enzyme N6-(lipoyl)lysine <=> [Dihydrolipoyllysine-residue acetyltransferase] S-acetyldihydrolipoyllysine + Thiamin diphosphate (R03270, EC 1.2.4.1). Catalysed by pyruvate dehydrogenase E1 component: aceE.
(3) [Dihydrolipoyllysine-residue acetyltransferase] S-acetyldihydrolipoyllysine <=> Acetyl-CoA + Enzyme N6-(dihydrolipoyl)lysine. Acetyl-CoA + Enzyme N6-(dihydrolipoyl)lysine <=> CoA + [Dihydrolipoyllysine-residue acetyltransferase] S-acetyldihydrolipoyllysine (R02569, EC 2.3.1.12). Catalysed by pyruvate dehydrogenase E2 component (dihydrolipoyllysine-residue acetyltransferase): aceF (SR900_11065).
* Alternative to steps 1-3: Pyruvate => Acetyl-CoA. Pyruvate + CoA + NAD+ <=> Acetyl-CoA + CO2 + NADH + H+ (R00209, EC 1.2.1.104). Catalysed by pyruvate dehydrogenase E1 component: aceE; dihydrolipoyl dehydrogenase: lpdA; pyruvate dehydrogenase E2 component (dihydrolipoyllysine-residue acetyltransferase): aceF.
(4) Enzyme N6-(dihydrolipoyl)lysine <=> Enzyme N6-(lipoyl)lysine. Reaction R07618 (lpdA), as in step 6 of module M00009.

Further reactions
* Oxaloacetate => Phosphoenolpyruvate. ATP + Oxaloacetate <=> ADP + Phosphoenolpyruvate + CO2 (R00341, EC 4.1.1.49). Catalysed by phosphoenolpyruvate carboxykinase (ATP): pckA (SR900_09835).

Compounds on the reference map, across all species
Pyruvate; Acetyl-CoA; 2-Oxoglutarate; Oxaloacetate; Succinate; Thiamin diphosphate; Phosphoenolpyruvate; Succinyl-CoA; Fumarate; (S)-Malate; Citrate; Isocitrate; cis-Aconitate; 2-(alpha-Hydroxyethyl)thiamine diphosphate; Oxalosuccinate; 3-Carboxy-1-hydroxypropyl-ThPP; Enzyme N6-(lipoyl)lysine; Enzyme N6-(dihydrolipoyl)lysine; [Dihydrolipoyllysine-residue succinyltransferase] S-succinyldihydrolipoyllysine; [Dihydrolipoyllysine-residue acetyltransferase] S-acetyldihydrolipoyllysine

Modules complete in this genome
* Citrate cycle, first carbon oxidation, oxaloacetate => 2-oxoglutarate (M00010)
* Citrate cycle, second carbon oxidation, 2-oxoglutarate => oxaloacetate (M00011)
* Citrate cycle (TCA cycle, Krebs cycle) (M00009)
* Pyruvate oxidation, pyruvate => acetyl-CoA (M00307)
* Methylcitrate cycle (M00982)

Related pathways
* Glycolysis / Gluconeogenesis; Fatty acid biosynthesis; Fatty acid degradation; Oxidative phosphorylation; Arginine biosynthesis; Alanine, aspartate and glutamate metabolism; Valine, leucine and isoleucine degradation; Tyrosine metabolism; D-Amino acid metabolism; Glyoxylate and dicarboxylate metabolism
